CDP-diacylglycerol biosynthesis in Mycobacterium asiaticum

Class: Phospholipid metabolism. Proteins placed by automatic annotation (unreviewed entries).

Sub-pathway: CDP-diacylglycerol from sn-glycerol 3-phosphate
Step 3 of 3: phosphatidate cytidylyltransferase (EC 2.7.7.41). Genes: A5636_10365 (A0A1A3MSH9)
  a 1,2-diacyl-sn-glycero-3-phosphate + CTP + H(+) = a CDP-1,2-diacyl-sn-glycerol + diphosphate [RHEA:16229]
